Glutamine biosynthesis in Bacillus anthracis Ames

Genome GCF_000007845.1 (Bacilli); 5 of 6 orthologous groups present.

- GdhA, Glutamate dehydrogenase (COG0334; EC 1.4.1.2;EC 1.4.1.4): BA_RS07420 (WP_000225170.1, 428 aa), BA_RS20620 (WP_001162675.1, 366 aa)
- GlnA, Glutamine synthetase (COG0174; EC 6.3.1.2): BA_RS17995 (WP_000135328.1, 444 aa)
- GltB1, Glutamate synthase domain 1 (COG0067; EC 1.4.1.13): BA_RS02765 (WP_000932985.1, 1478 aa)
- GltB2, Glutamate synthase domain 2 (COG0069; EC 1.4.1.13): BA_RS02765 (WP_000932985.1, 1478 aa), BA_RS17445 (WP_000005184.1, 522 aa)
- GltB3, Glutamate synthase domain 3 (COG0070; EC 1.4.1.13): BA_RS02765 (WP_000932985.1, 1478 aa)
Not found in this genome: GltD (COG0493)
